# RNA processing > RNA chaperone activities

Organism: Sequoiadendron giganteum
Source: MapMan bin assignment (PLAZA 5.0)

RNA processing > RNA chaperone activities > RNA chaperone (CSP) (2):
SEGI_08808, SEGI_40891

RNA processing > RNA chaperone activities > RNA chaperone (RZ1) (2):
SEGI_04637, SEGI_12114

RNA processing > RNA chaperone activities > RNA chaperone (LA/IRP2) (1):
SEGI_31507

Identifier: 16.7
Parent bin: RNA processing
Child terms with annotated genes: RNA processing > RNA chaperone activities > RNA chaperone (CSP) (2); RNA processing > RNA chaperone activities > RNA chaperone (RZ1) (2); RNA processing > RNA chaperone activities > RNA chaperone (LA/IRP2) (1)
